L-tryptophan biosynthesis in Sphingobium vermicomposti

Class: Amino-acid biosynthesis. Proteins placed by automatic annotation (unreviewed entries).

Sub-pathway: L-tryptophan from chorismate
Step 1 of 5: anthranilate synthase (EC 4.1.3.27). Genes: trpE (FHS54_001105, A0A846M2F7)
  chorismate + L-glutamine = anthranilate + pyruvate + L-glutamate + H(+) [RHEA:21732]
Step 2 of 5: anthranilate phosphoribosyltransferase (EC 2.4.2.18). Genes: trpD (FHS54_002010, A0A846M8G7)
  N-(5-phospho-beta-D-ribosyl)anthranilate + diphosphate = 5-phospho-alpha-D-ribose 1-diphosphate + anthranilate [RHEA:11768]
Step 3 of 5: phosphoribosylanthranilate isomerase (EC 5.3.1.24). Genes: trpF (FHS54_001519, A0A846M4V2)
  N-(5-phospho-beta-D-ribosyl)anthranilate = 1-(2-carboxyphenylamino)-1-deoxy-D-ribulose 5-phosphate [RHEA:21540]
Step 4 of 5: indole-3-glycerol-phosphate synthase (EC 4.1.1.48). Genes: trpC (FHS54_002011, A0A846M526)
  1-(2-carboxyphenylamino)-1-deoxy-D-ribulose 5-phosphate + H(+) = (1S,2R)-1-C-(indol-3-yl)glycerol 3-phosphate + CO2 + H2O [RHEA:23476]
Step 5 of 5: tryptophan synthase (EC 4.2.1.20). Genes: trpB (FHS54_001518, A0A846M3R2), trpA (FHS54_001517, A0A846M7A4)
  (1S,2R)-1-C-(indol-3-yl)glycerol 3-phosphate + L-serine = D-glyceraldehyde 3-phosphate + L-tryptophan + H2O [RHEA:10532]
